RNA processing > pre-mRNA splicing > U2-type-intron-specific major spliceosome > U2 small nuclear ribonucleoprotein particle (snRNP)
Marchantia polymorpha, MapMan bin assignment (PLAZA 5.0)

Identifier: 16.2.1.2
Parent bin: RNA processing > pre-mRNA splicing > U2-type-intron-specific major spliceosome
Child terms with annotated genes: RNA processing > pre-mRNA splicing > U2-type-intron-specific major spliceosome > U2 small nuclear ribonucleoprotein particle (snRNP) > protein factor (U2A) (1); RNA processing > pre-mRNA splicing > U2-type-intron-specific major spliceosome > U2 small nuclear ribonucleoprotein particle (snRNP) > snRNP-associated protein (SR140) (2); RNA processing > pre-mRNA splicing > U2-type-intron-specific major spliceosome > U2 small nuclear ribonucleoprotein particle (snRNP) > U2AF pre-RNA splicing auxiliary factor heterodimer (3); RNA processing > pre-mRNA splicing > U2-type-intron-specific major spliceosome > U2 small nuclear ribonucleoprotein particle (snRNP) > protein factor (U2B) (1); RNA processing > pre-mRNA splicing > U2-type-intron-specific major spliceosome > U2 small nuclear ribonucleoprotein particle (snRNP) > splicing factor 3A complex (3); RNA processing > pre-mRNA splicing > U2-type-intron-specific major spliceosome > U2 small nuclear ribonucleoprotein particle (snRNP) > splicing factor 3B complex (6); RNA processing > pre-mRNA splicing > U2-type-intron-specific major spliceosome > U2 small nuclear ribonucleoprotein particle (snRNP) > pre-mRNA splicing factor (PHF5) (1); RNA processing > pre-mRNA splicing > U2-type-intron-specific major spliceosome > U2 small nuclear ribonucleoprotein particle (snRNP) > pre-mRNA splicing factor (SPF30) (1); RNA processing > pre-mRNA splicing > U2-type-intron-specific major spliceosome > U2 small nuclear ribonucleoprotein particle (snRNP) > pre-mRNA splicing factor (SPF31) (1); RNA processing > pre-mRNA splicing > U2-type-intron-specific major spliceosome > U2 small nuclear ribonucleoprotein particle (snRNP) > pre-mRNA splicing factor (SFPS/DRT111) (1); RNA processing > pre-mRNA splicing > U2-type-intron-specific major spliceosome > U2 small nuclear ribonucleoprotein particle (snRNP) > pre-mRNA splicing factor (SF1) (2)

RNA processing > pre-mRNA splicing > U2-type-intron-specific major spliceosome > U2 small nuclear ribonucleoprotein particle (snRNP) > protein factor (U2A) (1):
- Mapoly0014s0064

RNA processing > pre-mRNA splicing > U2-type-intron-specific major spliceosome > U2 small nuclear ribonucleoprotein particle (snRNP) > snRNP-associated protein (SR140) (2):
Mapoly0144s0002, Mapoly4108s0001

RNA processing > pre-mRNA splicing > U2-type-intron-specific major spliceosome > U2 small nuclear ribonucleoprotein particle (snRNP) > U2AF pre-RNA splicing auxiliary factor heterodimer (3):
- Mapoly0038s0101
- Mapoly0038s0053
- Mapoly0091s0013

RNA processing > pre-mRNA splicing > U2-type-intron-specific major spliceosome > U2 small nuclear ribonucleoprotein particle (snRNP) > protein factor (U2B) (1):
Mapoly0092s0049

RNA processing > pre-mRNA splicing > U2-type-intron-specific major spliceosome > U2 small nuclear ribonucleoprotein particle (snRNP) > splicing factor 3A complex (3):
Mapoly0053s0080, Mapoly0069s0004, Mapoly0116s0041

RNA processing > pre-mRNA splicing > U2-type-intron-specific major spliceosome > U2 small nuclear ribonucleoprotein particle (snRNP) > splicing factor 3B complex (6):
Mapoly0001s0403, Mapoly0207s0011, Mapoly0009s0019, Mapoly0043s0056, Mapoly0134s0023, Mapoly0051s0020

RNA processing > pre-mRNA splicing > U2-type-intron-specific major spliceosome > U2 small nuclear ribonucleoprotein particle (snRNP) > pre-mRNA splicing factor (PHF5) (1):
Mapoly0108s0030

RNA processing > pre-mRNA splicing > U2-type-intron-specific major spliceosome > U2 small nuclear ribonucleoprotein particle (snRNP) > pre-mRNA splicing factor (SPF30) (1):
Mapoly0107s0026

RNA processing > pre-mRNA splicing > U2-type-intron-specific major spliceosome > U2 small nuclear ribonucleoprotein particle (snRNP) > pre-mRNA splicing factor (SPF31) (1):
- Mapoly0009s0161

RNA processing > pre-mRNA splicing > U2-type-intron-specific major spliceosome > U2 small nuclear ribonucleoprotein particle (snRNP) > pre-mRNA splicing factor (SFPS/DRT111) (1):
Mapoly0023s0048

RNA processing > pre-mRNA splicing > U2-type-intron-specific major spliceosome > U2 small nuclear ribonucleoprotein particle (snRNP) > pre-mRNA splicing factor (SF1) (2):
- Mapoly0033s0137
- Mapoly0009s0189
